LPS lipid A biosynthesis in Acidithiobacillus caldus ATCC 51756

Class: Bacterial outer membrane biogenesis. Proteins placed by automatic annotation (unreviewed entries).

Member: UDP-N-acetylglucosamine diphosphorylase (EC 2.7.7.23); glucosamine-1-phosphate N-acetyltransferase (EC 2.3.1.157). Genes: glmU (Acaty_c0034, A0A059ZVE0)
  N-acetyl-alpha-D-glucosamine 1-phosphate + UTP + H(+) = UDP-N-acetyl-alpha-D-glucosamine + diphosphate [RHEA:13509]
  alpha-D-glucosamine 1-phosphate + acetyl-CoA = N-acetyl-alpha-D-glucosamine 1-phosphate + CoA + H(+) [RHEA:13725]
Member: UDP-3-O-(3-hydroxymyristoyl)glucosamine N-acyltransferase (EC 2.3.1.191). Genes: lpxD (Acaty_c0834, A0A059ZXL1)
  a UDP-3-O-[(3R)-3-hydroxyacyl]-alpha-D-glucosamine + a (3R)-hydroxyacyl-[ACP] = a UDP-2-N,3-O-bis[(3R)-3-hydroxyacyl]-alpha-D-glucosamine + holo-[ACP] + H(+) [RHEA:53836]
